Chlorella Ohadii GEM (fayazsoleymani/c_ohadii_GEM): sphingolipid biosynthesis (plants)
Organism: Chlorella ohadii
6 reactions and 7 genes.

1. D-glucosyl-N-acylsphinganine 4-desaturase, EC 1.14.19.17
   2 FERROCYTOCHROME-B5 + Glucosyl-acyl-sphinganines + 2 H+ + oxygen → 2 FERRICYTOCHROME-B5 + Glucosyl-acyl-sphingosines + 2 H2O  (endoplasmicReticulum)
   Genes: KAI7840390.1

2. ceramide kinase, EC 2.7.1.138
   CPD3DJ-82 + ATP → Plant-Ceramide-Phosphate + H+ + ADP  (cytoplasm)
   Genes: KAI7843397.1

3. inositolphosphorylceramide synthase
   L-1-phosphatidyl-inositols + CPD3DJ-82 → Inositolphosphoryl-Ceramides + DIACYLGLYCEROL  (endoplasmicReticulum)
   Genes: KAI7839456.1 or KAI7839976.1

4. sphinganine kinase, EC 2.7.1.91
   ATP + sphinganine → sphinganine 1-phosphate + H+ + ADP  (cytoplasm)
   Genes: KAI7836794.1

5. serine C-palmitoyltransferase;serine palmitoyltransferase, EC 2.3.1.50
   palmitoyl-CoA + H+ + L-serine → 3-dehydrosphinganine + CO2 + CoA  (endoplasmicReticulum)
   Genes: KAI7838288.1

6. 3-ketosphinganine reductase;3-dehydrosphinganine reductase;3-ketodihydrosphinganine (C18) reductase;3-ketodihydrosphinganine reductase;3-ketodihydrosphingosine reductase, EC 1.1.1.102
   3-dehydrosphinganine + H+ + NADPH → sphinganine + NADP+  (endoplasmicReticulum)
   Genes: KAI7846394.1